Organism: Caloranaerobacter azorensis DSM 13643. Proteins placed by automatic annotation (unreviewed entries).

Sub-pathway: L-histidine from 5-phospho-alpha-D-ribose 1-diphosphate
Step 7 of 9: histidinol-phosphate transaminase (EC 2.6.1.9). Genes: hisC (SAMN02745135_01747, A0A1M5V4X9)
  L-histidinol phosphate + 2-oxoglutarate = 3-(imidazol-4-yl)-2-oxopropyl phosphate + L-glutamate [RHEA:23744]
Step 8 of 9: histidinol-phosphatase (EC 3.1.3.15). Genes: SAMN02745135_00690 (A0A1M5SR95), SAMN02745135_02609 (A0A1M5WRQ0)
  L-histidinol phosphate + H2O = L-histidinol + phosphate [RHEA:14465]

Pathway: L-histidine biosynthesis (amino-acid biosynthesis) in Caloranaerobacter azorensis DSM 13643.
